Organism: Trichodelitschia bisporula. Proteins placed by automatic annotation (unreviewed entries).

Other members. Genes: EJ06DRAFT_316182 (A0A6G1I4D3)

Pathway: S-adenosylmethioninamine biosynthesis (amine and polyamine biosynthesis) in Trichodelitschia bisporula.
